# Base excision repair - Vibrio gazogenes
KEGG pathway vga03410
Organism: Vibrio gazogenes (Prokaryotes > Bacteria > other Gammaproteobacteria > Vibrio)
Derived from the reference map by orthology, which does not show that the pathway is active here.
Class: Genetic Information Processing > Replication and repair

Genes
* BSQ33_13865: endonuclease III [K10773; EC 3.2.2.-, 4.2.99.18]
* BSQ33_05125: uracil-DNA glycosylase [K03648; EC 3.2.2.27]
* BSQ33_06375: A/G-specific adenine glycosylase [K03575; EC 3.2.2.31]
* BSQ33_09695: DNA-formamidopyrimidine glycosylase [K10563; EC 3.2.2.23, 4.2.99.18]
* BSQ33_20560: 3-methyladenine DNA glycosylase [K01246; EC 3.2.2.20]
* BSQ33_15090: exodeoxyribonuclease III [K01142; EC 3.1.11.2]
* BSQ33_05130: deoxyribonuclease IV [K01151; EC 3.1.21.2]
* BSQ33_08300: DNA polymerase I [K02335; EC 2.7.7.7]
* BSQ33_11560: single-stranded-DNA-specific exonuclease RecJ [K07462; EC 3.1.-.-]
* ligA (BSQ33_13710): DNA ligase (NAD(+)) LigA [K01972; EC 6.5.1.2]
